A KEGG organism pathway
Organism: Parasphingorhabdus halotolerans (Prokaryotes > Bacteria > Alphaproteobacteria > Parasphingorhabdus)
The steps and any description are KEGG's general ones. This genome's genes are matched to them by orthology.

[Reactions]
- L-Tyrosine => L-Tyrosyl-tRNA(Tyr). ATP + L-Tyrosine + tRNA(Tyr) <=> AMP + Diphosphate + L-Tyrosyl-tRNA(Tyr) (R02918, EC 6.1.1.1). Catalysed by tyrosyl-tRNA synthetase: HF685_01680.
- L-Alanine => L-Alanyl-tRNA. ATP + L-Alanine + tRNA(Ala) <=> AMP + Diphosphate + L-Alanyl-tRNA (R03038, EC 6.1.1.7). Catalysed by alanyl-tRNA synthetase: alaS (HF685_15975).
- L-Arginine => L-Arginyl-tRNA(Arg). ATP + L-Arginine + tRNA(Arg) <=> AMP + Diphosphate + L-Arginyl-tRNA(Arg) (R03646, EC 6.1.1.19). Catalysed by arginyl-tRNA synthetase: HF685_06940.
- L-Asparaginyl-tRNA(Asn) => L-Aspartyl-tRNA(Asn). L-Asparaginyl-tRNA(Asn) + L-Glutamate + Orthophosphate + ADP <=> L-Aspartyl-tRNA(Asn) + L-Glutamine + ATP + H2O (R04212, EC 6.3.5.6). Catalysed by aspartyl-tRNA(Asn)/glutamyl-tRNA(Gln) amidotransferase subunit A: gatA (HF685_02790); aspartyl-tRNA(Asn)/glutamyl-tRNA(Gln) amidotransferase subunit B: gatB (HF685_02780); aspartyl-tRNA(Asn)/glutamyl-tRNA(Gln) amidotransferase subunit C: gatC (HF685_02795).
- Glutaminyl-tRNA => L-Glutamyl-tRNA(Gln). Glutaminyl-tRNA + L-Glutamate + Orthophosphate + ADP <=> L-Glutamyl-tRNA(Gln) + L-Glutamine + ATP + H2O (R03905, EC 6.3.5.7). Catalysed by aspartyl-tRNA(Asn)/glutamyl-tRNA(Gln) amidotransferase subunit A: gatA; aspartyl-tRNA(Asn)/glutamyl-tRNA(Gln) amidotransferase subunit B: gatB; aspartyl-tRNA(Asn)/glutamyl-tRNA(Gln) amidotransferase subunit C: gatC.
- Glycine => Glycyl-tRNA(Gly). ATP + Glycine + tRNA(Gly) <=> AMP + Diphosphate + Glycyl-tRNA(Gly) (R03654, EC 6.1.1.14). Catalysed by glycyl-tRNA synthetase alpha chain: HF685_03000; glycyl-tRNA synthetase beta chain: HF685_02995.
- L-Histidine => L-Histidyl-tRNA(His). ATP + L-Histidine + tRNA(His) <=> AMP + Diphosphate + L-Histidyl-tRNA(His) (R03655, EC 6.1.1.21). Catalysed by histidyl-tRNA synthetase: HF685_11315.
- L-Leucine => L-Leucyl-tRNA. ATP + L-Leucine + tRNA(Leu) <=> AMP + Diphosphate + L-Leucyl-tRNA (R03657, EC 6.1.1.4). Catalysed by leucyl-tRNA synthetase: HF685_10460.
- L-Lysine => L-Lysyl-tRNA. ATP + L-Lysine + tRNA(Lys) <=> AMP + Diphosphate + L-Lysyl-tRNA (R03658, EC 6.1.1.6). Catalysed by lysyl-tRNA synthetase, class I: HF685_12560.
- L-Methionine => L-Methionyl-tRNA. ATP + L-Methionine + tRNA(Met) <=> AMP + Diphosphate + L-Methionyl-tRNA (R03659, EC 6.1.1.10). Catalysed by methionyl-tRNA synthetase: HF685_02040.
- L-Phenylalanine => L-Phenylalanyl-tRNA(Phe). ATP + L-Phenylalanine + tRNA(Phe) <=> AMP + Diphosphate + L-Phenylalanyl-tRNA(Phe) (R03660, EC 6.1.1.20). Catalysed by phenylalanyl-tRNA synthetase alpha chain: pheS (HF685_10860); phenylalanyl-tRNA synthetase beta chain: HF685_10855.
- L-Proline => L-Prolyl-tRNA(Pro). ATP + L-Proline + tRNA(Pro) <=> AMP + Diphosphate + L-Prolyl-tRNA(Pro) (R03661, EC 6.1.1.15). Catalysed by prolyl-tRNA synthetase: HF685_02290.
- L-Serine => L-Seryl-tRNA(Ser). ATP + L-Serine + tRNA(Ser) <=> AMP + Diphosphate + L-Seryl-tRNA(Ser) (R03662, EC 6.1.1.11). Catalysed by seryl-tRNA synthetase: serS (HF685_14620).
- L-Threonine => L-Threonyl-tRNA(Thr). ATP + L-Threonine + tRNA(Thr) <=> AMP + Diphosphate + L-Threonyl-tRNA(Thr) (R03663, EC 6.1.1.3). Catalysed by threonyl-tRNA synthetase: thrS (HF685_06135).
- L-Tryptophan => L-Tryptophanyl-tRNA(Trp). ATP + L-Tryptophan + tRNA(Trp) <=> AMP + Diphosphate + L-Tryptophanyl-tRNA(Trp) (R03664, EC 6.1.1.2). Catalysed by tryptophanyl-tRNA synthetase: trpS (HF685_11435).
- L-Aspartate => L-Aspartyl-tRNA(Asp). tRNA(Asp) + L-Aspartate + ATP <=> L-Aspartyl-tRNA(Asp) + Diphosphate + AMP (R05577, EC 6.1.1.12). Catalysed by aspartyl-tRNA synthetase: aspS (HF685_15915).
- L-Glutamate => L-Glutamyl-tRNA(Glu). tRNA(Glu) + L-Glutamate + ATP <=> L-Glutamyl-tRNA(Glu) + Diphosphate + AMP (R05578, EC 6.1.1.17). Catalysed by glutamyl-tRNA synthetase: HF685_01240.
- L-Serine => L-Seryl-tRNA(Sec). ATP + L-Serine + tRNA(Sec) <=> AMP + Diphosphate + L-Seryl-tRNA(Sec) (R08218, EC 6.1.1.11). Catalysed by seryl-tRNA synthetase: serS.

[Other genes on the map]
- HF685_05835: tRNA-Ala [K14218]
- HF685_13700: tRNA-Ala [K14218]
- HF685_12060: tRNA-Arg [K14219]
- HF685_02980: tRNA-Arg [K14219]
- HF685_06255: tRNA-Arg [K14219]
- HF685_03355: tRNA-Arg [K14219]
- HF685_01640: tRNA-Asn [K14220]
- HF685_01045: tRNA-Asp [K14221]
- HF685_13470: tRNA-Cys [K14222]
- HF685_14535: tRNA-Gln [K14223]
- HF685_04625: tRNA-Gln [K14223]
- HF685_14435: tRNA-Glu [K14224]
- HF685_15310: tRNA-Gly [K14225]
- HF685_03395: tRNA-Gly [K14225]
- HF685_00085: tRNA-His [K14226]
- HF685_13695: tRNA-Ile [K14227]
- HF685_05870: tRNA-Leu [K14228]
- HF685_10775: tRNA-Leu [K14228]
- HF685_11655: tRNA-Leu [K14228]
- HF685_02770: tRNA-Leu [K14228]
- HF685_03905: tRNA-Leu [K14228]
- HF685_15400: tRNA-Lys [K14229]
- HF685_03090: tRNA-Lys [K14229]
- HF685_13715: tRNA-Met [K14230]
- HF685_01880: tRNA-Ile [K14230]
- HF685_03330: tRNA-Met [K14230]
- HF685_05660: tRNA-Phe [K14231]
- HF685_15635: tRNA-Pro [K14232]
- HF685_01885: tRNA-Pro [K14232]
- HF685_00590: tRNA-Ser [K14233]
- HF685_02070: tRNA-Ser [K14233]
- HF685_10220: tRNA-Ser [K14233]
- HF685_10940: tRNA-Ser [K14233]
- HF685_03760: tRNA-Thr [K14234]
- HF685_09680: tRNA-Thr [K14234]
- HF685_13950: tRNA-Thr [K14234]
- HF685_13110: tRNA-Trp [K14235]
- HF685_12600: tRNA-Tyr [K14236]
- HF685_09215: tRNA-Val [K14237]
- HF685_09070: tRNA-Val [K14237]

The pathway described above: Aminoacyl-tRNA biosynthesis - Parasphingorhabdus halotolerans
KEGG pathway phao00970
Class: Genetic Information Processing > Translation
